A KEGG organism pathway
Organism: Candidatus Borrelia mahuryensis (Prokaryotes > Bacteria > Spirochaetota > Borrelia)
Derived from the reference map by orthology, which does not show that the pathway is active here.
Only part of this genome's gene assignments is listed here.

Interactions and regulation (reference wiring, genes placed by orthology)
* D-Glucose is linked to F0310_02760 [crr] (relation type not given).
* F0310_02760 [crr] is linked to D-Glucose 6-phosphate (relation type not given).
* Maltose/D-Glucose is linked to F0310_02760 [crr] (relation type not given).
* F0310_02760 [crr] is linked to Maltose 6'-phosphate/D-Glucose 6-phosphate (relation type not given).
* Arbutin/Salicin/Cellobiose is linked to F0310_02760 [crr] (relation type not given).
* F0310_02760 [crr] is linked to Arbutin 6-phosphate/Salicin 6-phosphate/6-Phospho-beta-D-glucosyl-(1,4)-D-glucose (relation type not given).
* alpha,alpha-Trehalose is linked to F0310_02760 [crr] (relation type not given).
* F0310_02760 [crr] is linked to alpha,alpha'-Trehalose 6-phosphate (relation type not given).
* N-Acetylmuramate is linked to F0310_02760 [crr] (relation type not given).
* F0310_02760 [crr] is linked to N-Acetylmuramic acid 6-phosphate (relation type not given).

Genes
* F0310_02760: PTS glucose transporter subunit IIA [K02777; EC 2.7.1.-]
* ptsP (F0310_02755): phosphoenolpyruvate-protein phosphotransferase (PTS system enzyme I) [K08483; EC 2.7.3.9]

This pathway is Phosphotransferase system (PTS) - Candidatus Borrelia mahuryensis.
KEGG pathway borr02060
Class: Environmental Information Processing > Membrane transport
